Organism: Eucalyptus grandis
Source: MapMan bin assignment (PLAZA 5.0)

Genes assigned to this bin (1):
- LOC104456787 (thiamine pyrophosphokinase 1)

MapMan bin: Coenzyme metabolism > thiamine pyrophosphate biosynthesis > thiamine diphosphokinase
Identifier: 7.2.3
Parent bin: Coenzyme metabolism > thiamine pyrophosphate biosynthesis
